EMBL GEMs Cellulomonas fimi ATCC 484: Membrane Lipid Metabolism
Organism: Cellulomonas fimi ATCC 484
48 reactions and 12 genes.
The model file names no subsystems; reactions are grouped by the subsystem or pathway that their identifiers have in BiGG, VMH, KEGG or MetaCyc, so a group may be only a fragment of its pathway.

1. Acyl-CoA dehydrogenase (butanoyl-CoA), EC 1.3.99.3
   Butanoyl-CoA + FAD ⇌ Crotonoyl-CoA + FADH2  (cytosol)
   Genes: WP_013771735.1

2. 3-hydroxyacyl-CoA dehydratase (3-hydroxybutanoyl-CoA), EC 4.2.1.55
   (S)-3-Hydroxybutanoyl-CoA ⇌ Crotonoyl-CoA + H2O  (cytosol)
   Genes: WP_013771281.1

3. Acyl-CoA dehydrogenase (hexanoyl-CoA), EC 1.3.99.3
   FAD + Hexanoyl-CoA (n-C6:0CoA) ⇌ FADH2 + Trans-Hex-2-enoyl-CoA  (cytosol)
   Genes: WP_013771735.1

4. 3-hydroxyacyl-CoA dehydratase (3-hydroxyhexanoyl-CoA), EC 4.2.1.74
   (S)-3-Hydroxyhexanoyl-CoA ⇌ H2O + Trans-Hex-2-enoyl-CoA  (cytosol)
   Genes: WP_013771281.1

5. Acyl-CoA dehydrogenase (octanoyl-CoA), EC 1.3.99.3
   FAD + Octanoyl-CoA (n-C8:0CoA) ⇌ FADH2 + Trans-Oct-2-enoyl-CoA  (cytosol)

6. 3-hydroxyacyl-CoA dehydratase (3-hydroxyoctanoyl-CoA), EC 4.2.1.74
   (S)-3-Hydroxyoctanoyl-CoA ⇌ H2O + Trans-Oct-2-enoyl-CoA  (cytosol)
   Genes: WP_013771281.1

7. Acyl-CoA dehydrogenase (dodecanoyl-CoA), EC 1.3.99.3
   Dodecanoyl-CoA (n-C12:0CoA) + FAD → Trans-Dodec-2-enoyl-CoA + FADH2  (cytosol)

8. 3-hydroxyacyl-CoA dehydratase (3-hydroxydodecanoyl-CoA), EC 4.2.1.74
   (S)-3-Hydroxydodecanoyl-CoA ⇌ Trans-Dodec-2-enoyl-CoA + H2O  (cytosol)
   Genes: WP_013771281.1

9. 3-cis-2-trans-enoyl-CoA isomerase, EC 5.3.3.8
   Tetradecenoyl-CoA (n-C14:1CoA) ⇌ Trans-Tetradec-2-enoyl-CoA  (cytosol)
   Genes: WP_013770344.1 or WP_013771281.1

10. 3-hydroxyacyl-CoA dehydratase (3-hydroxytetradecanoyl-CoA), EC 4.2.1.74
   (S)-3-Hydroxytetradecanoyl-CoA ⇌ H2O + Trans-Tetradec-2-enoyl-CoA  (cytosol)
   Genes: WP_013771281.1

11. 3-cis-2-trans-enoyl-CoA isomerase, EC 5.3.3.8
   Hexadecenoyl-CoA (n-C16:1CoA) ⇌ Trans-Hexadec-2-enoyl-CoA  (cytosol)
   Genes: WP_013770344.1 or WP_013771281.1

12. 3-hydroxyacyl-CoA dehydratase (3-hydroxyhexadecanoyl-CoA), EC 4.2.1.74
   (S)-3-Hydroxyhexadecanoyl-CoA ⇌ H2O + Trans-Hexadec-2-enoyl-CoA  (cytosol)
   Genes: WP_013771281.1

13. 3-cis-2-trans-enoyl-CoA isomerase, EC 5.3.3.8
   Octadecenoyl-CoA (n-C18:1CoA) ⇌ Trans-Octadec-2-enoyl-CoA  (cytosol)
   Genes: WP_013770344.1 or WP_013771281.1

14. 3-hydroxyacyl-CoA dehydratase (3-hydroxyoctadecanoyl-CoA), EC 4.2.1.134
   (S)-3-Hydroxyoctadecanoyl-CoA ⇌ H2O + Trans-Octadec-2-enoyl-CoA  (cytosol)
   Genes: WP_013771281.1

15. Acetyl-CoA C-acetyltransferase, EC 2.3.1.9
   2 Acetyl-CoA ⇌ Acetoacetyl-CoA + CoA  (cytosol)
   Genes: WP_013771280.1 or WP_013771717.1 or WP_013771779.1 or WP_041553581.1

16. 3-hydroxyacyl-CoA dehydrogenase (acetoacetyl-CoA), EC 1.1.1.35
   Acetoacetyl-CoA + H+ + NADH ⇌ (S)-3-Hydroxybutanoyl-CoA + NAD+  (cytosol)
   Genes: WP_013771281.1

17. 3-hydroxyacyl-CoA dehydrogenase (acetoacetyl-CoA), EC 1.1.1.35
   (S)-3-Hydroxybutanoyl-CoA + NAD+ → Acetoacetyl-CoA + H+ + NADH  (cytosol)
   Genes: WP_013770344.1 or WP_013770976.1 or WP_013771281.1

18. 3-ketoacyl-CoA thiolase, EC 2.3.1.9
   Acetoacetyl-CoA + CoA → 2 Acetyl-CoA  (cytosol)
   Genes: WP_013771280.1 or WP_041553581.1

19. Acetyl-CoA C-acyltransferase (butanoyl-CoA) (r), EC 2.3.1.9
   Acetyl-CoA + Butanoyl-CoA ⇌ 3-Oxohexanoyl-CoA + CoA  (cytosol)
   Genes: WP_013771280.1 or WP_013771779.1 or WP_041553581.1

20. 3-hydroxyacyl-CoA dehydrogenase (3-oxohexanoyl-CoA), EC 1.1.1.35
   3-Oxohexanoyl-CoA + H+ + NADH ⇌ (S)-3-Hydroxyhexanoyl-CoA + NAD+  (cytosol)
   Genes: WP_013771281.1

21. 3-hydroxyacyl-CoA dehydrogenase (3-oxohexanoyl-CoA), EC 1.1.1.35
   (S)-3-Hydroxyhexanoyl-CoA + NAD+ → 3-Oxohexanoyl-CoA + H+ + NADH  (cytosol)
   Genes: WP_013770344.1 or WP_013770976.1 or WP_013771281.1

22. Acetyl-CoA C-acyltransferase (hexanoyl-CoA) (r), EC 2.3.1.9
   Acetyl-CoA + Hexanoyl-CoA (n-C6:0CoA) ⇌ 3-Oxooctanoyl-CoA + CoA  (cytosol)
   Genes: WP_013771280.1 or WP_013771779.1 or WP_041553581.1

23. 3-hydroxyacyl-CoA dehydrogenase (3-oxooctanoyl-CoA), EC 1.1.1.35
   3-Oxooctanoyl-CoA + H+ + NADH ⇌ (S)-3-Hydroxyoctanoyl-CoA + NAD+  (cytosol)
   Genes: WP_013771281.1

24. 3-hydroxyacyl-CoA dehydrogenase (3-oxooctanoyl-CoA), EC 1.1.1.35
   (S)-3-Hydroxyoctanoyl-CoA + NAD+ → 3-Oxooctanoyl-CoA + H+ + NADH  (cytosol)
   Genes: WP_013770344.1 or WP_013770976.1 or WP_013771281.1

25. Acetyl-CoA C-acyltransferase (octanoyl-CoA) (r), EC 2.3.1.9
   Acetyl-CoA + Octanoyl-CoA (n-C8:0CoA) ⇌ 3-Oxodecanoyl-CoA + CoA  (cytosol)
   Genes: WP_013771280.1 or WP_013771779.1 or WP_041553581.1

26. 3-hydroxyacyl-CoA dehydrogenase (3-oxodecanoyl-CoA), EC 1.1.1.35
   3-Oxodecanoyl-CoA + H+ + NADH ⇌ (S)-3-Hydroxydecanoyl-CoA + NAD+  (cytosol)
   Genes: WP_013771281.1

27. 3-hydroxyacyl-CoA dehydratase (3-hydroxydecanoyl-CoA), EC 4.2.1.74
   (S)-3-Hydroxydecanoyl-CoA ⇌ Trans-Dec-2-enoyl-CoA + H2O  (cytosol)
   Genes: WP_013771281.1

28. 3-hydroxyacyl-CoA dehydrogenase (3-oxodecanoyl-CoA), EC 1.1.1.35
   (S)-3-Hydroxydecanoyl-CoA + NAD+ → 3-Oxodecanoyl-CoA + H+ + NADH  (cytosol)
   Genes: WP_013770344.1 or WP_013770976.1 or WP_013771281.1

29. Acetyl-CoA C-acyltransferase (dodecanoyl-CoA) (r), EC 2.3.1.9
   Acetyl-CoA + Dodecanoyl-CoA (n-C12:0CoA) ⇌ 3-Oxotetradecanoyl-CoA + CoA  (cytosol)
   Genes: WP_013771280.1 or WP_041553581.1

30. 3-hydroxyacyl-CoA dehydrogenase (3-oxotetradecanoyl-CoA), EC 1.1.1.35
   3-Oxotetradecanoyl-CoA + H+ + NADH ⇌ (S)-3-Hydroxytetradecanoyl-CoA + NAD+  (cytosol)
   Genes: WP_013771281.1

31. 3-hydroxyacyl-CoA dehydrogenase (3-oxotetradecanoyl-CoA), EC 1.1.1.35
   (S)-3-Hydroxytetradecanoyl-CoA + NAD+ → 3-Oxotetradecanoyl-CoA + H+ + NADH  (cytosol)
   Genes: WP_013770344.1 or WP_013770976.1 or WP_013771281.1

32. Acetyl-CoA C-acyltransferase (tetradecanoyl-CoA) (r), EC 2.3.1.9
   Acetyl-CoA + Tetradecanoyl-CoA (n-C14:0CoA) ⇌ 3-Oxohexadecanoyl-CoA + CoA  (cytosol)
   Genes: WP_013771280.1 or WP_013771779.1 or WP_041553581.1

33. 3-hydroxyacyl-CoA dehydrogenase (3-oxohexadecanoyl-CoA), EC 1.1.1.35
   3-Oxohexadecanoyl-CoA + H+ + NADH ⇌ (S)-3-Hydroxyhexadecanoyl-CoA + NAD+  (cytosol)
   Genes: WP_013771281.1

34. 3-hydroxyacyl-CoA dehydrogenase (3-oxohexadecanoyl-CoA), EC 1.1.1.35
   (S)-3-Hydroxyhexadecanoyl-CoA + NAD+ → 3-Oxohexadecanoyl-CoA + H+ + NADH  (cytosol)
   Genes: WP_013770344.1 or WP_013770976.1 or WP_013771281.1

35. Acetyl-CoA acyltransferase (hexadecanoyl-CoA), (r)
   3-Oxooctadecanoyl-CoA + CoA ⇌ Acetyl-CoA + Palmitoyl-CoA (n-C16:0CoA)  (cytosol)
   Genes: WP_013771280.1 or WP_041553581.1

36. Acetyl-CoA carboxylase, EC 6.4.1.2
   Acetyl-CoA + ATP + Bicarbonate → ADP + H+ + Malonyl-CoA + Phosphate  (cytosol)

37. Malonyl-CoA-ACP transacylase, EC 2.3.1.86
   Acyl carrier protein + Malonyl-CoA ⇌ CoA + Malonyl-[acyl-carrier protein]  (cytosol)
   Genes: WP_013771419.1

38. Fatty acid biosynthesis (n-C12:0)
   Acetoacetyl-ACP + 14 H+ + 4 Malonyl-[acyl-carrier protein] + 10 NADPH → 4 Acyl carrier protein + 4 CO2 + Dodecanoyl-ACP (n-C12:0ACP) + 5 H2O + 10 NADP+  (cytosol)

39. Acetyl-CoA ACP transacylase, EC 2.3.1.86
   Acyl carrier protein + Acetyl-CoA ⇌ Acetyl-ACP + CoA  (cytosol)
   Genes: WP_013771422.1 or WP_083835750.1

40. Beta-ketoacyl-ACP synthase, EC 2.3.1.86
   Acetyl-ACP + H+ + Malonyl-[acyl-carrier protein] → Acyl carrier protein + Acetoacetyl-ACP + CO2  (cytosol)
   Genes: WP_013771422.1 or WP_083835750.1

41. 3-hydroxy-myristoyl-ACP synthesis
   Dodecanoyl-ACP (n-C12:0ACP) + 2 H+ + Malonyl-[acyl-carrier protein] + NADPH → (R)-3-Hydroxytetradecanoyl-[acyl-carrier protein] + Acyl carrier protein + CO2 + NADP+  (cytosol)
   Genes: WP_013771422.1 and WP_013771777.1

42. Beta-ketoacyl-ACP synthase (2), EC 2.3.1.180
   Acetyl-CoA + H+ + Malonyl-[acyl-carrier protein] → Acetoacetyl-ACP + CO2 + CoA  (cytosol)
   Genes: WP_013771422.1 or WP_083835750.1

43. Malonyl-ACP decarboxylase, EC 4.1.1.87
   H+ + Malonyl-[acyl-carrier protein] → Acetyl-ACP + CO2  (cytosol)
   Genes: WP_013771422.1 or WP_083835750.1

44. Acetyl-CoA C-acyltransferase (decanoyl-CoA) (r), EC 2.3.1.9
   3-Oxododecanoyl-CoA + CoA → Acetyl-CoA + Decanoyl-CoA (n-C10:0CoA)  (cytosol)
   Genes: WP_013771280.1 or WP_041553581.1

45. 3-hydroxyacyl-CoA dehydrogenase (3-oxododecanoyl-CoA), EC 1.1.1.35
   3-Oxododecanoyl-CoA + H+ + NADH ⇌ (S)-3-Hydroxydodecanoyl-CoA + NAD+  (cytosol)
   Genes: WP_013771281.1

46. 3-hydroxyacyl-CoA dehydrogenase (3-oxododecanoyl-CoA), EC 1.1.1.35
   (S)-3-Hydroxydodecanoyl-CoA + NAD+ → 3-Oxododecanoyl-CoA + H+ + NADH  (cytosol)
   Genes: WP_013770344.1 or WP_013770976.1 or WP_013771281.1

47. 3-hydroxyacyl-CoA dehydrogenase (3-oxooctadecanoyl-CoA), peroxisomal, EC 1.1.1.35
   3-Oxooctadecanoyl-CoA + H+ + NADH ⇌ (S)-3-Hydroxyoctadecanoyl-CoA + NAD+  (cytosol)
   Genes: WP_013771281.1

48. 3-hydroxyacyl-CoA dehydrogenase (3-oxooctadecanoyl-CoA), EC 1.1.1.35
   (S)-3-Hydroxyoctadecanoyl-CoA + NAD+ → 3-Oxooctadecanoyl-CoA + H+ + NADH  (cytosol)
   Genes: WP_013770344.1 or WP_013771281.1

Genes: WP_013771280.1, WP_013771717.1, WP_013771779.1, WP_041553581.1, WP_013771735.1, WP_013771422.1, WP_083835750.1, WP_013770344.1, WP_013771281.1, WP_013770976.1, WP_013771777.1, WP_013771419.1